Organism: Amycolatopsis acidicola. Proteins placed by automatic annotation (unreviewed entries).

Sub-pathway: 1-deoxy-D-xylulose 5-phosphate from D-glyceraldehyde 3-phosphate and pyruvate
Step 1 of 1: 1-deoxy-D-xylulose-5-phosphate synthase (EC 2.2.1.7). Genes: dxs (FPZ12_034775, A0A5N0URV6)
  D-glyceraldehyde 3-phosphate + pyruvate + H(+) = 1-deoxy-D-xylulose 5-phosphate + CO2 [RHEA:12605]

Pathway: 1-deoxy-D-xylulose 5-phosphate biosynthesis (metabolic intermediate biosynthesis) in Amycolatopsis acidicola.
